Heme O biosynthesis in Haloferax marinum

Class: Porphyrin-containing compound metabolism. Proteins placed by automatic annotation (unreviewed entries).

Sub-pathway: heme O from protoheme
Step 1 of 1: heme o synthase (EC 2.5.1.141). Genes: cyoE (GJR99_04215, A0A6A8G3L1)
  heme b + (2E,6E)-farnesyl diphosphate + H2O = Fe(II)-heme o + diphosphate [RHEA:28070]
